EMBL GEMs Cellvibrio japonicus Ueda107: Starch metabolism
Organism: Cellvibrio japonicus Ueda107
3 reactions and 2 genes.
The model file names no subsystems; reactions are grouped by the subsystem or pathway that their identifiers have in BiGG, VMH, KEGG or MetaCyc, so a group may be only a fragment of its pathway.

1. Starch hydrolysis by alpha-1,4-amylase and alpha-1,6 pullulanase
   499 H2O + Starch n=1200 repeat units (300 repeat units amylose, 900 repeat units amylopectin, corresponds to potatoe starch) -> 100 D-Glucose + 100 Maltose + 300 Maltotriose  (extracellular space)
   Genes: WP_012487762.1 and WP_083766863.1

2. Amylose hydrolysis by alpha-1,4-amylase
   199 H2O + Amylose (n=300 repeat units, alpha-1,4-glc) -> 100 D-Glucose + 100 Maltose  (extracellular space)
   Genes: WP_083766863.1

3. Pullulane hydrolysis by alpha-1,6 pullulanase and ?
   399 H2O + Pullulan (n=1200 repeat units, alpha-1,4 and alph-1,6 bounds) -> 400 Maltotriose  (extracellular space)
   Genes: WP_012487762.1

Genes: WP_012487762.1, WP_083766863.1